# Coenzyme metabolism > prenylquinone biosynthesis > ubiquinone biosynthesis > hydroxylase (COQ6)

Organism: Helianthus annuus
Source: MapMan bin assignment (PLAZA 5.0)

Genes assigned to this bin (1):
- HanXRQChr10g0278391

Identifier: 7.8.3.4
Parent bin: Coenzyme metabolism > prenylquinone biosynthesis > ubiquinone biosynthesis
